Organism: Geobacter argillaceus. Proteins placed by automatic annotation (unreviewed entries).

Member: 3-hydroxyacyl-CoA dehydrogenase (EC 1.1.1.35). Genes: JN12_01341 (A0A562VPY9)
  a (3S)-3-hydroxyacyl-CoA + NAD(+) = a 3-oxoacyl-CoA + NADH + H(+) [RHEA:22432]

Pathway: fatty acid beta-oxidation (lipid metabolism) in Geobacter argillaceus.
